One subsystem of EMBL GEMs Caulobacter henricii CF287, a genome-scale metabolic model of Caulobacter henricii CF287: 7 reactions and 3 genes.
The model file names no subsystems; reactions are grouped by the subsystem or pathway that their identifiers have in BiGG, VMH, KEGG or MetaCyc, so a group may be only a fragment of its pathway.

1. 4 hydroxyphenylacetate 3 monooxygenase nadh, EC 1.14.14.9
   H+ + NADH + O2 + 4-Hydroxyphenylacetate -> H2O + NAD+ + 3-4-Dihydroxyphenylacetate  (cytosol)
   Genes: WP_035075958.1

2. 3 4 dihydroxyphenylacetate 2 3 dioxygenase, EC 1.13.11.15
   O2 + 3-4-Dihydroxyphenylacetate -> H+ + 2-Hydroxy-5-carboxymethylmuconate-Semialdehyde  (cytosol)

3. 4 carboxy 2 hydroxymuconate 6 semialdehyde dehydrogenase, EC 1.2.1.60
   H2O + NAD+ + 2-Hydroxy-5-carboxymethylmuconate-Semialdehyde -> 2 H+ + NADH + 5-Carboxymethyl-2-hydroxymuconate  (cytosol)

4. 5 carboxymethyl 2 hydroxymuconate delta isomerase, EC 5.3.3.10
   5-Carboxymethyl-2-hydroxymuconate -> 5-Carboxy-2-oxohept-3-enedioate  (cytosol)
   Genes: WP_035076029.1

5. 5 carboxy 2 oxohept 3 enedioate decarboxylation
   H+ + 5-Carboxy-2-oxohept-3-enedioate -> CO2 + 2-Hydroxyhepta-2-4-dienedioate  (cytosol)
   Genes: WP_035075868.1

6. 2hh24dd hydratase
   H2O + 2-Hydroxyhepta-2-4-dienedioate -> 4-Hydroxy-2-ketopimelate  (cytosol)

7. 4h2kpi Lyase, EC 4.1.2.52
   4-Hydroxy-2-ketopimelate -> Pyruvate + Succinic semialdehyde  (cytosol)

Subsystem: 4 hydroxyphenylacetate catabolism